Organism: Litorilituus lipolyticus. Proteins placed by automatic annotation (unreviewed entries).

Sub-pathway: 3-deoxy-D-manno-octulosonate from D-ribulose 5-phosphate
Step 2 of 3: 3-deoxy-8-phosphooctulonate synthase (EC 2.5.1.55). Genes: kdsA (EPA86_16480, A0A502KWE3)
  D-arabinose 5-phosphate + phosphoenolpyruvate + H2O = 3-deoxy-alpha-D-manno-2-octulosonate-8-phosphate + phosphate [RHEA:14053]

Pathway: 3-deoxy-D-manno-octulosonate biosynthesis (carbohydrate biosynthesis) in Litorilituus lipolyticus.
